Organism: Pseudomonas corrugata. Proteins placed by automatic annotation (unreviewed entries).

Sub-pathway: heme O from protoheme
Step 1 of 1: heme o synthase (EC 2.5.1.141). Genes: cyoE (ALQ77_04699, A0A3M3EYC3)
  heme b + (2E,6E)-farnesyl diphosphate + H2O = Fe(II)-heme o + diphosphate [RHEA:28070]

Pathway: heme O biosynthesis (porphyrin-containing compound metabolism) in Pseudomonas corrugata.
